Mismatch repair - Glutamicibacter protophormiae
KEGG pathway gpr03430
Organism: Glutamicibacter protophormiae (Prokaryotes > Bacteria > Actinomycetota > Glutamicibacter)
Projected from a reference pathway through KEGG orthologs, so not all of it need apply to this organism.
Only part of this genome's gene assignments is listed here.
Class: Genetic Information Processing > Replication and repair

Genes
ligA (JQN66_04470): NAD-dependent DNA ligase LigA [K01972; EC 6.5.1.2]
dnaE (JQN66_10780): DNA polymerase III subunit alpha [K02337; EC 2.7.7.7]
dnaN (JQN66_00010): DNA polymerase III subunit beta [K02338; EC 2.7.7.7]
holA (JQN66_08690): DNA polymerase III subunit delta [K02340; EC 2.7.7.7]
JQN66_02805: DNA polymerase III subunit delta' [K02341; EC 2.7.7.7]
JQN66_06740: exonuclease [K02342; EC 2.7.7.7]
JQN66_09575: DNA polymerase III subunit epsilon [K02342; EC 2.7.7.7]
JQN66_11185: 3'-5' exonuclease [K02342; EC 2.7.7.7]
JQN66_01645: DNA polymerase III subunit gamma and tau [K02343; EC 2.7.7.7]
JQN66_02530: single-stranded DNA-binding protein [K03111]
JQN66_09760: single-stranded DNA-binding protein [K03111]
JQN66_17415: single-stranded DNA-binding protein [K03111]
JQN66_18255: single-stranded DNA-binding protein [K03111]
JQN66_11650: exodeoxyribonuclease VII large subunit [K03601; EC 3.1.11.6]
JQN66_11655: exodeoxyribonuclease VII small subunit [K03602; EC 3.1.11.6]
pcrA (JQN66_03130): DNA helicase PcrA [K03657; EC 5.6.2.4]
JQN66_11155: ATP-dependent DNA helicase UvrD2 [K03657; EC 5.6.2.4]
JQN66_11170: ATP-dependent helicase [K03657; EC 5.6.2.4]
